Tetrahydrofolate biosynthesis in Pannonibacter phragmitetus

Class: Cofactor biosynthesis. Proteins placed by automatic annotation (unreviewed entries).

Sub-pathway: 2-amino-4-hydroxy-6-hydroxymethyl-7,8-dihydropteridine diphosphate from 7,8-dihydroneopterin triphosphate
Step 3 of 4: dihydroneopterin aldolase (EC 4.1.2.25). Genes: APZ00_21320 (A0A0U3ND61)
  7,8-dihydroneopterin = 6-hydroxymethyl-7,8-dihydropterin + glycolaldehyde [RHEA:10540]

Sub-pathway: 7,8-dihydrofolate from 2-amino-4-hydroxy-6-hydroxymethyl-7,8-dihydropteridine diphosphate and 4-aminobenzoate
Step 1 of 2: dihydropteroate synthase (EC 2.5.1.15). Genes: APZ00_07550 (A0A0U3P081)
  (7,8-dihydropterin-6-yl)methyl diphosphate + 4-aminobenzoate = 7,8-dihydropteroate + diphosphate [RHEA:19949]
Step 2 of 2: tetrahydrofolate synthase (EC 6.3.2.17). Genes: APZ00_06385 (A0A0U3PCZ1)
  (6S)-5,6,7,8-tetrahydrofolyl-(gamma-L-Glu)(n) + L-glutamate + ATP = (6S)-5,6,7,8-tetrahydrofolyl-(gamma-L-Glu)(n+1) + ADP + phosphate + H(+) [RHEA:10580]

Sub-pathway: 5,6,7,8-tetrahydrofolate from 7,8-dihydrofolate
Step 1 of 1: dihydrofolate reductase (EC 1.5.1.3). Genes: APZ00_14515 (A0A0U3NKA9)
  (6S)-5,6,7,8-tetrahydrofolate + NADP(+) = 7,8-dihydrofolate + NADPH + H(+) [RHEA:15009]

Not placed at a step:
Other members. Genes: APZ00_07555 (A0A0U3MRV5)
